# Folate transport and metabolism - Eremothecium cymbalariae
KEGG pathway erc04981
Organism: Eremothecium cymbalariae (Eukaryotes > Fungi > Ascomycetes > Saccharomycetes)
Genes are placed on KEGG's reference pathway by orthology. The organism may not use every step.
Only part of this genome's gene assignments is listed here.
Class: Organismal Systems > Digestive system

[Genes]
  Ecym_2414: Hypothetical protein [K00287; EC 1.5.1.3]
  Ecym_7378: hypothetical protein [K00288; EC 1.5.1.5, 3.5.4.9, 6.3.4.3]
  Ecym_7435: hypothetical protein [K00288; EC 1.5.1.5, 3.5.4.9, 6.3.4.3]
  Ecym_4612: hypothetical protein [K00547; EC 2.1.1.10]
  Ecym_4042: hypothetical protein [K00560; EC 2.1.1.45]
  Ecym_1505: hypothetical protein [K00600; EC 2.1.2.1]
  Ecym_6310: hypothetical protein [K00600; EC 2.1.2.1]
  Ecym_2404: Hypothetical protein [K01930; EC 6.3.2.17]
  Ecym_7477: hypothetical protein [K01934; EC 6.3.3.2]
  Ecym_4265: hypothetical protein [K05665; EC 7.6.2.3]
  Ecym_5660: hypothetical protein [K05665; EC 7.6.2.3]
  Ecym_2737: ATP-binding cassette, subfamily G (WHITE), member 2 [K05681]
  Ecym_1400: hypothetical protein [K25004; EC 1.5.1.53]
  Ecym_3063: Hypothetical protein [K25004; EC 1.5.1.53]
